Glutamine biosynthesis in Jiella pelagia HL-NP1

Genome GCF_026898155.1 (Alphaproteobacteria); 5 of 6 orthologous groups present.

- GlnA, Glutamine synthetase (COG0174; EC 6.3.1.2): OH818_RS20030 (WP_268880210.1, 346 aa), OH818_RS23435 (WP_268880749.1, 487 aa), OH818_RS23825 (WP_268880810.1, 435 aa)
- GltB1, Glutamate synthase domain 1 (COG0067; EC 1.4.1.13): OH818_RS23840 (WP_268883865.1, 309 aa)
- GltB2, Glutamate synthase domain 2 (COG0069; EC 1.4.1.13): OH818_RS23830 (WP_268880811.1, 442 aa)
- GltB3, Glutamate synthase domain 3 (COG0070; EC 1.4.1.13): OH818_RS23835 (WP_268880812.1, 228 aa)
- GltD, NADPH-dependent glutamate synthase small chain (COG0493; EC 1.4.1.13): OH818_RS07180 (WP_268883649.1, 484 aa), OH818_RS12835 (WP_268883335.1, 457 aa)
Not found in this genome: GdhA (COG0334)
